# Lipid metabolism > glycerolipid biosynthesis > diacylglycerol > phosphatidate phosphatase (LPP-beta)

Organism: Malus domestica
Source: MapMan bin assignment (PLAZA 5.0)

Genes assigned to this bin (2):
- MD06G1062400
- MD04G1086000

Identifier: 5.2.2.2
Parent bin: Lipid metabolism > glycerolipid biosynthesis > diacylglycerol
